Pathway: Glyoxylate and dicarboxylate metabolism - Ketogulonicigenium vulgare Y25
KEGG pathway kvu00630
Organism: Ketogulonicigenium vulgare Y25 (Prokaryotes > Bacteria > Alphaproteobacteria > Ketogulonicigenium)
Genes are placed on KEGG's reference pathway by orthology. The organism may not use every step.
Class: Metabolism > Carbohydrate metabolism

Photorespiration (module M00532, partly present)
1. D-Ribulose 1,5-bisphosphate => 2-Phosphoglycolate + 3-Phospho-D-glycerate. Reaction R03140. No gene is listed for this step.
2. 2-Phosphoglycolate => Glycolate. 2-Phosphoglycolate + H2O <=> Glycolate + Orthophosphate (R01334, EC 3.1.3.18). Catalysed by phosphoglycolate phosphatase: gph (EIO_2286), EIO_2564.
3. Glycolate + Oxygen <=> Glyoxylate + Hydrogen peroxide. Reaction R00475. No gene is listed for this step.
4. Hydrogen peroxide => Oxygen. 2 Hydrogen peroxide <=> Oxygen + 2 H2O (R00009, EC 1.11.1.6). Catalysed by catalase: EIO_2937.
5. From the product of step 3: Glyoxylate + L-Glutamate => 2-Oxoglutarate + Glycine. Glycine + 2-Oxoglutarate <=> Glyoxylate + L-Glutamate (R00372, EC 2.6.1.44). Catalysed by alanine-glyoxylate transaminase / serine-glyoxylate transaminase / serine-pyruvate transaminase: EIO_2210.
- Alternative to step 5: Glyoxylate => Glycine. L-Alanine + Glyoxylate <=> Pyruvate + Glycine (R00369, EC 2.6.1.44). Catalysed by alanine-glyoxylate transaminase / serine-glyoxylate transaminase / serine-pyruvate transaminase: EIO_2210.
6. Glycine => L-Serine. 5,10-Methylenetetrahydrofolate + Glycine + H2O <=> Tetrahydrofolate + L-Serine (R00945, EC 2.1.2.1). Catalysed by glycine hydroxymethyltransferase: glyA (EIO_2173).
7. L-Serine + Glyoxylate <=> Hydroxypyruvate + Glycine (R00588, EC 2.6.1.45). Catalysed by alanine-glyoxylate transaminase / serine-glyoxylate transaminase / serine-pyruvate transaminase: EIO_2210.
8. Hydroxypyruvate => D-Glycerate. Reaction R01388 or R01392. No gene is listed for this step.
9. D-Glycerate => 3-Phospho-D-glycerate. Reaction R01514. No gene is listed for this step.
10. From the product of step 7: Glycine => Ammonia. Glycine + Tetrahydrofolate + NAD+ <=> 5,10-Methylenetetrahydrofolate + Ammonia + CO2 + NADH + H+ (R01221, EC 1.4.1.27). Catalysed by glycine cleavage system P protein (glycine dehydrogenase): EIO_1627; dihydrolipoyl dehydrogenase: EIO_0111, EIO_0414; glycine cleavage system T protein (aminomethyltransferase): EIO_1625; glycine cleavage system H protein: EIO_1626.

Glyoxylate cycle (module M00012, partly present)
1. Acetyl-CoA + Oxaloacetate <=> Citrate. Citrate + CoA <=> Acetyl-CoA + H2O + Oxaloacetate (R00351, EC 2.3.3.1). Catalysed by citrate synthase: EIO_2099.
2. Citrate <=> cis-Aconitate. Citrate <=> cis-Aconitate + H2O (R01325, EC 4.2.1.3). Catalysed by aconitate hydratase A / 2-methylisocitrate dehydratase: EIO_1377.
3. cis-Aconitate <=> Isocitrate. Isocitrate <=> cis-Aconitate + H2O (R01900, EC 4.2.1.3). Catalysed by aconitate hydratase A / 2-methylisocitrate dehydratase: EIO_1377.
4. Isocitrate => Glyoxylate. Reaction R00479. No gene is listed for this step.
5. Acetyl-CoA + Glyoxylate <=> (S)-Malate. (S)-Malate + CoA <=> Acetyl-CoA + H2O + Glyoxylate (R00472, EC 2.3.3.9). Catalysed by malate synthase: EIO_1737.
6. (S)-Malate <=> Oxaloacetate. (S)-Malate + NAD+ <=> Oxaloacetate + NADH + H+ (R00342, EC 1.1.1.37). Catalysed by malate dehydrogenase: EIO_0118.

Further reactions
- Propanoyl-CoA => (S)-Methylmalonyl-CoA. ATP + Propanoyl-CoA + HCO3- <=> ADP + Orthophosphate + (S)-Methylmalonyl-CoA (R01859, EC 6.4.1.3). Catalysed by acetyl-CoA/propionyl-CoA/long-chain acyl-CoA carboxylase, biotin carboxylase, biotin carboxyl carrier protein: EIO_2526.
- L-Glutamate => L-Glutamine. ATP + L-Glutamate + Ammonia <=> ADP + Orthophosphate + L-Glutamine (R00253, EC 6.3.1.2). Catalysed by glutamine synthetase: EIO_0752, EIO_0754, EIO_2253.
- D-Glycerate => 2-Phospho-D-glycerate. D-Glycerate + ATP <=> 2-Phospho-D-glycerate + ADP (R08572, EC 2.7.1.165). Catalysed by glycerate 2-kinase: EIO_1613.
- Acetate => Acetyl-CoA. ATP + Acetate + CoA <=> AMP + Diphosphate + Acetyl-CoA (R00235, EC 6.2.1.1). Catalysed by acetyl-CoA synthetase: EIO_0385, EIO_0386.
- 4-Hydroxy-2-oxoglutarate <=> Pyruvate + Glyoxylate (R00470, EC 4.1.3.42). Catalysed by 2-dehydro-3-deoxyphosphogluconate aldolase / (4S)-4-hydroxy-2-oxoglutarate aldolase: EIO_3350.
- N-Formylderivatives => Formate. 10-Formyltetrahydrofolate + H2O <=> Formate + Tetrahydrofolate (R00944, EC 3.5.1.10). Catalysed by formyltetrahydrofolate deformylase: EIO_0612.

Compounds on the reference map, across all species
Oxygen; CO2; Ammonia; Pyruvate; Acetyl-CoA; L-Glutamate; 2-Oxoglutarate; Hydrogen peroxide; Acetate; Oxaloacetate; Glycine; Succinate; Glyoxylate; L-Aspartate; Formate; L-Glutamine; L-Serine; Succinyl-CoA; Propanoyl-CoA; Glycerone phosphate; Butanoyl-CoA; (S)-Malate; Citrate; Glycolate; Hydroxypyruvate; 3-Phospho-D-glycerate; Oxalate; D-Glycerate; Glycolaldehyde; Isocitrate; Oxalyl-CoA; Acetoacetyl-CoA; cis-Aconitate; meso-Tartaric acid; 2-Phospho-D-glycerate; (S)-Methylmalonyl-CoA; Formyl-CoA; Crotonoyl-CoA; Pentanoyl-CoA; (R,R)-Tartaric acid; Dihydroxyfumarate; 2-Phosphoglycolate; 4-Hydroxy-2-oxoglutarate; 2-Hydroxy-3-oxopropanoate; D-Ribulose 1,5-bisphosphate; (R)-Methylmalonyl-CoA; Ethylene glycol; Mesaconate; 3-Ethylmalate; 3-Oxalomalate; 3-Propylmalate; Formyl phosphate; 2-Hydroxy-3-oxoadipate; 2-Hydroxy-3-oxosuccinate; trans-2,3-Epoxysuccinate; (R)-3-Hydroxybutanoyl-CoA; L-threo-3-Methylaspartate; L-Malyl-CoA; Iminoaspartate; L-erythro-3-Methylmalyl-CoA; 2-Methylfumaryl-CoA; N-Formylderivatives; (2S)-Ethylmalonyl-CoA; (2S)-Methylsuccinyl-CoA; D-erythro-3-Hydroxyaspartate; (2R)-Ethylmalonyl-CoA; D-Ribulose 1-phosphate

Modules complete in this genome
- Glycine cleavage system (M00621)

Related pathways
- Glycolysis / Gluconeogenesis; Citrate cycle (TCA cycle); Pentose phosphate pathway; Ascorbate and aldarate metabolism; Fatty acid degradation; Purine metabolism; Alanine, aspartate and glutamate metabolism; Glycine, serine and threonine metabolism; Cysteine and methionine metabolism; Pyruvate metabolism; Carbon fixation by Calvin cycle; Vitamin B6 metabolism; Nitrogen metabolism
